AGORA2 Desulfitobacterium hafniense DP7: Histidine metabolism
Organism: Desulfitobacterium hafniense DP7
12 reactions and 16 genes.

- ATP + 5-Phospho-alpha-D-ribose 1-diphosphate => Diphosphate + 1-(5-Phosphoribosyl)-ATP in the cytosol. ATP phosphoribosyltransferase (EC 2.4.2.17), encoded by HMPREF0322_RS23495 or (unknown gene and HMPREF0322_RS23500). MetaNetX MNXR68424.
- H2O + 1-(5-Phosphoribosyl)-ATP => H+ + Diphosphate + 1-(5-Phosphoribosyl)-AMP in the cytosol. phosphoribosyl-ATP pyrophosphatase (EC 3.6.1.31), encoded by HMPREF0322_RS23460 and HMPREF0322_RS23460. MetaNetX MNXR4426.
- H2O + 1-(5-Phosphoribosyl)-AMP => 1-(5-Phosphoribosyl)-5-[(5-phosphoribosylamino)methylideneamino]imidazole-4-carboxamide in the cytosol. phosphoribosyl-AMP cyclohydrolase (EC 3.5.4.19), encoded by HMPREF0322_RS23460 and HMPREF0322_RS23460. MetaNetX MNXR4424.
- 1-(5-Phosphoribosyl)-5-[(5-phosphoribosylamino)methylideneamino]imidazole-4-carboxamide <=> 5-[(5-phospho-1-deoxyribulos-1-ylamino)methylideneamino]-1-(5-phosphoribosyl)imidazole-4-carboxamide in the cytosol. 1-(5-phosphoribosyl)-5-[(5-phosphoribosylamino)methylideneamino)imidazole-4-carboxamide isomerase (EC 5.3.1.16), encoded by HMPREF0322_RS23470. MetaNetX MNXR4439.
- L-glutamine + 5-[(5-phospho-1-deoxyribulos-1-ylamino)methylideneamino]-1-(5-phosphoribosyl)imidazole-4-carboxamide => 5-Amino-1-(5-Phospho-D-ribosyl)imidazole-4-carboxamide + D-erythro-1-(Imidazol-4-yl)glycerol 3-phosphate + L-glutamate + H+ in the cytosol. Imidazole-glycerol-3-phosphate synthase (EC 2.4.2.-), encoded by HMPREF0322_RS23465 and HMPREF0322_RS23475. MetaNetX MNXR31741.
- D-erythro-1-(Imidazol-4-yl)glycerol 3-phosphate => H2O + 3-(Imidazol-4-yl)-2-oxopropyl phosphate in the cytosol. imidazoleglycerol-phosphate dehydratase (EC 4.2.1.19), encoded by HMPREF0322_RS23480. MetaNetX MNXR3090.
- 2-Oxoglutarate + L-Histidinol phosphate <=> L-glutamate + 3-(Imidazol-4-yl)-2-oxopropyl phosphate in the cytosol. Histidinol-phosphate aminotransferase (EC 2.6.1.9), encoded by HMPREF0322_RS23485 and unknown gene. MetaNetX MNXR31722.
- H2O + L-Histidinol phosphate => L-Histidinol + phosphate in the cytosol. histidinol-phosphatase (EC 3.1.3.15), encoded by HMPREF0322_RS04950 or HMPREF0322_RS15655. MetaNetX MNXR2969.
- L-Histidinol + NAD+ <=> H+ + L-Histidinal + NADH in the cytosol. L-histidinol:NAD+ oxidoreductase, encoded by HMPREF0322_RS23490. MetaNetX MNXR58251.
- H2O + L-Histidinal + NAD+ => 2 H+ + L-histidine + NADH in the cytosol. L-histidinal:NAD+ oxidoreductase, encoded by HMPREF0322_RS23490. MetaNetX MNXR59227.
- H2O + imidazole-4-acetaldehyde + NAD+ => 2 H+ + imidazol-4-ylacetate + NADH in the cytosol. Imidazole Acetaldeyde Dehydrogenase (EC 1.2.1.3), encoded by HMPREF0322_RS13670 or HMPREF0322_RS16010 or HMPREF0322_RS01055. Rhea 31062; KEGG R04065; MetaNetX MNXR95745.
- H2O + Indole-3-acetamide => indole-3-acetate + Ammonium in the cytosol. iad[c] amidohydrolase (EC 3.5.1.4), encoded by HMPREF0322_RS03600 or HMPREF0322_RS06580. MetaNetX MNXR81679.